# Phenylalanine, tyrosine and tryptophan biosynthesis - Paraburkholderia hospita
KEGG pathway phs00400
Organism: Paraburkholderia hospita (Prokaryotes > Bacteria > Betaproteobacteria > Paraburkholderia)
The steps and any description are KEGG's general ones. This genome's genes are matched to them by orthology.
Class: Metabolism > Amino acid metabolism

[Shikimate pathway, phosphoenolpyruvate + erythrose-4P => chorismate (module M00022, complete in this genome)]
1) Phosphoenolpyruvate + D-Erythrose 4-phosphate => 2-Dehydro-3-deoxy-D-arabino-heptonate 7-phosphate. Phosphoenolpyruvate + D-Erythrose 4-phosphate + H2O <=> 2-Dehydro-3-deoxy-D-arabino-heptonate 7-phosphate + Orthophosphate (R01826, EC 2.5.1.54). Catalysed by 3-deoxy-7-phosphoheptulonate synthase: C2L64_18520, C2L64_15050.
2) 2-Dehydro-3-deoxy-D-arabino-heptonate 7-phosphate => 3-Dehydroquinate. 2-Dehydro-3-deoxy-D-arabino-heptonate 7-phosphate <=> 3-Dehydroquinate + Orthophosphate (R03083, EC 4.2.3.4). Catalysed by 3-dehydroquinate synthase: C2L64_16625.
3) 3-Dehydroquinate <=> 3-Dehydroshikimate. 3-Dehydroquinate <=> 3-Dehydroshikimate + H2O (R03084, EC 4.2.1.10). Catalysed by 3-dehydroquinate dehydratase II: aroQ (C2L64_23810), aroQ (C2L64_15670), C2L64_43490, aroQ (C2L64_22205), aroQ (C2L64_45865), aroQ (C2L64_40765).
4) 3-Dehydroshikimate <=> Shikimate. Shikimate + NADP+ <=> 3-Dehydroshikimate + NADPH + H+ (R02413, EC 1.1.1.25). Catalysed by shikimate dehydrogenase: C2L64_23815, C2L64_15640, C2L64_45870, C2L64_42745.
5) Shikimate => Shikimate 3-phosphate. ATP + Shikimate <=> ADP + Shikimate 3-phosphate (R02412, EC 2.7.1.71). Catalysed by shikimate kinase: C2L64_16630.
6) Shikimate 3-phosphate <=> 5-O-(1-Carboxyvinyl)-3-phosphoshikimate. Phosphoenolpyruvate + Shikimate 3-phosphate <=> Orthophosphate + 5-O-(1-Carboxyvinyl)-3-phosphoshikimate (R03460, EC 2.5.1.19). Catalysed by 3-phosphoshikimate 1-carboxyvinyltransferase: aroA (C2L64_04135).
7) 5-O-(1-Carboxyvinyl)-3-phosphoshikimate => Chorismate. 5-O-(1-Carboxyvinyl)-3-phosphoshikimate <=> Chorismate + Orthophosphate (R01714, EC 4.2.3.5). Catalysed by chorismate synthase: C2L64_05275.

[Tryptophan biosynthesis, chorismate => tryptophan (module M00023, complete in this genome)]
1) Chorismate => Anthranilate. Chorismate + Ammonia <=> Anthranilate + Pyruvate + H2O (R00985, EC 4.1.3.27). Catalysed by anthranilate synthase component I: C2L64_16075; anthranilate synthase component II: C2L64_16080. Alternatively: Chorismate + L-Glutamine <=> Anthranilate + Pyruvate + L-Glutamate (R00986, EC 4.1.3.27). Catalysed by anthranilate synthase component I: C2L64_16075; anthranilate synthase component II: C2L64_16080.
2) Anthranilate <=> N-(5-Phospho-D-ribosyl)anthranilate. N-(5-Phospho-D-ribosyl)anthranilate + Diphosphate <=> Anthranilate + 5-Phospho-alpha-D-ribose 1-diphosphate (R01073, EC 2.4.2.18). Catalysed by anthranilate phosphoribosyltransferase: trpD (C2L64_16085).
3) N-(5-Phospho-D-ribosyl)anthranilate <=> 1-(2-Carboxyphenylamino)-1-deoxy-D-ribulose 5-phosphate (R03509, EC 5.3.1.24). Catalysed by phosphoribosylanthranilate isomerase: C2L64_31880.
4) 1-(2-Carboxyphenylamino)-1-deoxy-D-ribulose 5-phosphate <=> Indoleglycerol phosphate. 1-(2-Carboxyphenylamino)-1-deoxy-D-ribulose 5-phosphate <=> Indoleglycerol phosphate + CO2 + H2O (R03508, EC 4.1.1.48). Catalysed by indole-3-glycerol phosphate synthase: C2L64_16090.
5) Indoleglycerol phosphate <=> L-Tryptophan. L-Serine + Indoleglycerol phosphate <=> L-Tryptophan + D-Glyceraldehyde 3-phosphate + H2O (R02722, EC 4.2.1.20). Catalysed by tryptophan synthase alpha chain: C2L64_31865; tryptophan synthase beta chain: trpB (C2L64_31875).

[Phenylalanine biosynthesis, chorismate => phenylpyruvate => phenylalanine (module M00024, complete in this genome)]
1) Chorismate <=> Prephenate (R01715, EC 5.4.99.5). Catalysed by chorismate mutase: C2L64_03775; chorismate mutase / prephenate dehydratase: C2L64_04120.
2) Prephenate => Phenylpyruvate. Prephenate <=> Phenylpyruvate + H2O + CO2 (R01373, EC 4.2.1.51, 4.2.1.91). Catalysed by cyclohexadienyl dehydratase: C2L64_17895; chorismate mutase / prephenate dehydratase: C2L64_04120.
3) Phenylpyruvate <=> L-Phenylalanine. L-Phenylalanine + 2-Oxoglutarate <=> Phenylpyruvate + L-Glutamate (R00694, EC 2.6.1.1, 2.6.1.57, 2.6.1.9). Catalysed by aspartate aminotransferase: C2L64_20850, C2L64_40670; histidinol-phosphate aminotransferase: C2L64_01740, C2L64_16425, C2L64_04125; aromatic-amino-acid transaminase: C2L64_25695, C2L64_11175.

[Tyrosine biosynthesis, chorismate => HPP => tyrosine (module M00025, complete in this genome)]
1) Chorismate <=> Prephenate. Reaction R01715 (C2L64_03775, C2L64_04120), as in step 1 of module M00024.
2) Prephenate <=> 3-(4-Hydroxyphenyl)pyruvate. Prephenate + NAD+ <=> 3-(4-Hydroxyphenyl)pyruvate + CO2 + NADH + H+ (R01728, EC 1.3.1.12). Catalysed by prephenate dehydrogenase: C2L64_04130.
3) 3-(4-Hydroxyphenyl)pyruvate <=> L-Tyrosine. L-Tyrosine + 2-Oxoglutarate <=> 3-(4-Hydroxyphenyl)pyruvate + L-Glutamate (R00734, EC 2.6.1.1, 2.6.1.57, 2.6.1.9). Catalysed by aspartate aminotransferase: C2L64_20850, C2L64_40670; histidinol-phosphate aminotransferase: C2L64_01740, C2L64_16425, C2L64_04125; aromatic-amino-acid transaminase: C2L64_25695, C2L64_11175.

[Further reactions]
  Prephenate => L-Arogenate. Oxaloacetate + L-Arogenate <=> L-Aspartate + Prephenate (R01731, EC 2.6.1.57). Catalysed by aromatic-amino-acid transaminase: C2L64_25695, C2L64_11175.
  L-Arogenate => L-Phenylalanine. L-Arogenate <=> L-Phenylalanine + H2O + CO2 (R00691, EC 4.2.1.51, 4.2.1.91). Catalysed by cyclohexadienyl dehydratase: C2L64_17895; chorismate mutase / prephenate dehydratase: C2L64_04120.
  3-Dehydroshikimate => 3,4-Dihydroxybenzoate. 3-Dehydroshikimate <=> 3,4-Dihydroxybenzoate + H2O (R01627, EC 4.2.1.118). Catalysed by 3-dehydroshikimate dehydratase: C2L64_08430.
  Shikimate <=> 3-Dehydroshikimate. Shikimate + PQQ <=> 3-Dehydroshikimate + PQQH2 (R02415, EC 1.1.5.8). Catalysed by quinate dehydrogenase (quinone): C2L64_43480.
  Indoleglycerol phosphate <=> Indole. Indoleglycerol phosphate <=> Indole + D-Glyceraldehyde 3-phosphate (R02340, EC 4.2.1.20). Catalysed by tryptophan synthase alpha chain: C2L64_31865; tryptophan synthase beta chain: trpB.
  Indole => L-Tryptophan. L-Serine + Indole <=> L-Tryptophan + H2O (R00674, EC 4.2.1.20). Catalysed by tryptophan synthase alpha chain: C2L64_31865; tryptophan synthase beta chain: trpB.
  L-Phenylalanine => L-Tyrosine. Tetrahydrobiopterin + L-Phenylalanine + Oxygen <=> Dihydrobiopterin + L-Tyrosine + H2O (R01795, EC 1.14.16.1). Catalysed by phenylalanine-4-hydroxylase: C2L64_18055.
  Quinate <=> 3-Dehydroquinate. Quinate + PQQ <=> PQQH2 + 3-Dehydroquinate (R01873, EC 1.1.5.8). Catalysed by quinate dehydrogenase (quinone): C2L64_43480.

[Modules complete in this genome]
  Shikimate pathway, phosphoenolpyruvate + erythrose-4P => chorismate (M00022)
  Tryptophan biosynthesis, chorismate => tryptophan (M00023)
  Phenylalanine biosynthesis, chorismate => phenylpyruvate => phenylalanine (M00024)
  Tyrosine biosynthesis, chorismate => HPP => tyrosine (M00025)
